A KEGG organism pathway
Organism: Bulleidia sp. zg-1006 (Prokaryotes > Bacteria > other Bacillota > Bulleidia)
Projected from a reference pathway through KEGG orthologs, so not all of it need apply to this organism.

[Interactions and regulation (reference wiring, genes placed by orthology)]
* beta-Lactam antibiotics inhibits JOS54_02040 [mrcA]/JOS54_03850 [mrcA].
* beta-Lactam antibiotics indirectly activates JOS54_05565 [oppA] group (JOS54_05565 [oppA], JOS54_05560 [oppB], JOS54_05555 [oppC], JOS54_05550 [oppD], JOS54_05545 [oppF]).

[Genes]
* JOS54_05565: peptide ABC transporter substrate-binding protein [K15580]
* JOS54_05560: ABC transporter permease [K15581]
* JOS54_05555: ABC transporter permease [K15582]
* JOS54_05550: ABC transporter ATP-binding protein [K15583]
* JOS54_05545: ATP-binding cassette domain-containing protein [K10823]
* JOS54_02040: penicillin-binding protein [K05366; EC 2.4.99.28, 3.4.16.4]
* JOS54_03850: penicillin-binding protein [K05366; EC 2.4.99.28, 3.4.16.4]

This pathway is beta-Lactam resistance - Bulleidia sp. zg-1006.
KEGG pathway bull01501
Class: Human Diseases > Drug resistance: antimicrobial

The beta-lactam antibiotics are the most widely used group of antibiotics, which exert their effect by interfering with the structural crosslinking of peptidoglycans in bacterial cell walls. Over the past decades, a rapid increase in the number of beta-lactam-resistant clinical isolates is observed. Bacterial resistance to beta-lactam antibiotics can be achieved by any of the following strategies: producing inactivating enzymes called beta-lactamases, altering the beta-lactam targets of penicillin-binding proteins (PBPs), reducing transport of beta-lactams into the periplasmic space via changes in porins, and using the mechanisms for exclusion of beta-lactams by way of efflux pumps. Resistance may result from intrinsic properties of organisms, through gene mutations, and through plasmid- and transposon-specified genes.
